MapMan bin: Photosynthesis > calvin cycle > ribulose-1,5-bisphosphat carboxylase/oxygenase (RuBisCo) activity > RuBisCo heterodimer > large subunit
Species: Cardamine hirsuta
Database: MapMan bin assignment (PLAZA 5.0)
Identifier: 1.2.1.1.1
Parent bin: Photosynthesis > calvin cycle > ribulose-1,5-bisphosphat carboxylase/oxygenase (RuBisCo) activity > RuBisCo heterodimer

Genes assigned to this bin (1):
- CARHR282080
